A KEGG organism pathway
Organism: Flagellimonas marinaquae (Prokaryotes > Bacteria > Bacteroidota > Flagellimonas)
The steps and any description are KEGG's general ones. This genome's genes are matched to them by orthology.

Reaction sequence 1 (genes listed for only part of it)
Step 1: Geranylgeranyl diphosphate => Prephytoene diphosphate. 2 Geranylgeranyl diphosphate <=> Diphosphate + Prephytoene diphosphate (R02065, EC 2.5.1.32). Catalysed by 15-cis-phytoene synthase: LDL77_13750.
Step 2: Prephytoene diphosphate => 15-cis-Phytoene. Prephytoene diphosphate <=> Diphosphate + 15-cis-Phytoene (R04218, EC 2.5.1.32). Catalysed by 15-cis-phytoene synthase: LDL77_13750.
Step 3: 15-cis-Phytoene => 15,9'-dicis-Phytofluene. Reaction R09653. No gene is listed for this step.
Step 4: 15,9'-dicis-Phytofluene => 9,15,9'-tricis-zeta-Carotene. Reaction R09654. No gene is listed for this step.
Step 5: 9,15,9'-tricis-zeta-Carotene => 9,9'-dicis-zeta-Carotene. Reaction R09655. No gene is listed for this step.
Step 6: 9,9'-dicis-zeta-Carotene => 7,9,9'-tricis-Neurosporene. Reaction R09656. No gene is listed for this step.
Step 7: 7,9,9'-tricis-Neurosporene => 7,9,7',9'-tetracis-Lycopene. Reaction R09658. No gene is listed for this step.
Step 8: 7,9,7',9'-tetracis-Lycopene => Lycopene. Reaction R07512. No gene is listed for this step.
Step 9: From the product of step 2: 15-cis-Phytoene => all-trans-Phytofluene. 15-cis-Phytoene + Acceptor <=> all-trans-Phytofluene + Reduced acceptor (R09692, EC 1.3.99.28, 1.3.99.29, 1.3.99.31). Catalysed by phytoene desaturase: crtI (LDL77_13755).
Step 10: all-trans-Phytofluene => all-trans-zeta-Carotene. all-trans-Phytofluene + Acceptor <=> all-trans-zeta-Carotene + Reduced acceptor (R04787, EC 1.3.99.28, 1.3.99.29, 1.3.99.31). Catalysed by phytoene desaturase: crtI.
Step 11: all-trans-zeta-Carotene => all-trans-Neurosporene. all-trans-zeta-Carotene + Reduced acceptor + Oxygen <=> all-trans-Neurosporene + 2 H2O + Acceptor (R04798, EC 1.3.99.26, 1.3.99.28, 1.3.99.31). Catalysed by phytoene desaturase: crtI.
Step 12: all-trans-Neurosporene => Lycopene. all-trans-Neurosporene + Reduced acceptor + Oxygen <=> Lycopene + Acceptor + 2 H2O (R04800, EC 1.3.99.26, 1.3.99.31). Catalysed by phytoene desaturase: crtI.

Reaction sequence 2
Step 1: Lycopene <=> gamma-Carotene (R05341, EC 5.5.1.19). Catalysed by lycopene beta-cyclase: LDL77_09970.
Step 2: gamma-Carotene <=> beta-Carotene (R03824, EC 5.5.1.19). Catalysed by lycopene beta-cyclase: LDL77_09970.
Step 3: beta-Carotene => beta-Cryptoxanthin. beta-Carotene + 2 Reduced ferredoxin + H+ + Oxygen <=> beta-Cryptoxanthin + 2 Oxidized ferredoxin + H2O (R07558, EC 1.14.15.24). Catalysed by beta-carotene 3-hydroxylase: LDL77_13745.
Step 4: beta-Cryptoxanthin => Zeaxanthin. beta-Cryptoxanthin + 2 Reduced ferredoxin + H+ + Oxygen <=> Zeaxanthin + 2 Oxidized ferredoxin + H2O (R07559, EC 1.14.15.24). Catalysed by beta-carotene 3-hydroxylase: LDL77_13745.

Reaction sequence 3 (genes listed for only part of it)
Step 1: Lycopene => delta-Carotene. Reaction R06963. No gene is listed for this step.
Step 2: delta-Carotene <=> alpha-Carotene (R06962, EC 5.5.1.19). Catalysed by lycopene beta-cyclase: LDL77_09970.
Step 3: alpha-Carotene => Zeinoxanthin. alpha-Carotene + 2 Reduced ferredoxin + H+ + Oxygen <=> Zeinoxanthin + 2 Oxidized ferredoxin + H2O (R07530, EC 1.14.15.24). Catalysed by beta-carotene 3-hydroxylase: LDL77_13745.
Step 4: Zeinoxanthin => Lutein. Reaction R07531. No gene is listed for this step.

Further reactions
  Canthaxanthin => Phoenicoxanthin. Canthaxanthin + 2 Reduced ferredoxin + H+ + Oxygen <=> Phoenicoxanthin + 2 Oxidized ferredoxin + H2O (R07568, EC 1.14.15.24). Catalysed by beta-carotene 3-hydroxylase: LDL77_13745.
  Phoenicoxanthin => Astaxanthin. Phoenicoxanthin + 2 Reduced ferredoxin + H+ + Oxygen <=> Astaxanthin + 2 Oxidized ferredoxin + H2O (R07572, EC 1.14.15.24). Catalysed by beta-carotene 3-hydroxylase: LDL77_13745.
  Prephytoene diphosphate => 15-cis-Phytoene. Prephytoene diphosphate <=> all-trans-Phytoene + Diphosphate (R07270, EC 2.5.1.32). Catalysed by 15-cis-phytoene synthase: LDL77_13750.
  all-trans-Neurosporene <=> beta-Zeacarotene (R04801, EC 5.5.1.19). Catalysed by lycopene beta-cyclase: LDL77_09970.
  beta-Zeacarotene <=> 7,8-Dihydro-beta-carotene (R07856, EC 5.5.1.19). Catalysed by lycopene beta-cyclase: LDL77_09970.
  alpha-Cryptoxanthin => Lutein. alpha-Cryptoxanthin + 2 Reduced ferredoxin + H+ + Oxygen <=> Lutein + 2 Oxidized ferredoxin + H2O (R07851, EC 1.14.15.24). Catalysed by beta-carotene 3-hydroxylase: LDL77_13745.
  Echinenone => 3'-Hydroxyechinenone. Echinenone + 2 Reduced ferredoxin + H+ + Oxygen <=> 3'-Hydroxyechinenone + 2 Oxidized ferredoxin + H2O (R07561, EC 1.14.15.24). Catalysed by beta-carotene 3-hydroxylase: LDL77_13745.
  3'-Hydroxyechinenone => Adonixanthin. 3'-Hydroxyechinenone + 2 Reduced ferredoxin + H+ + Oxygen <=> Adonixanthin + 2 Oxidized ferredoxin + H2O (R07569, EC 1.14.15.24). Catalysed by beta-carotene 3-hydroxylase: LDL77_13745.
  Echinenone => 3-Hydroxyechinenone. Echinenone + 2 Reduced ferredoxin + H+ + Oxygen <=> 3-Hydroxyechinenone + 2 Oxidized ferredoxin + H2O (R07562, EC 1.14.15.24). Catalysed by beta-carotene 3-hydroxylase: LDL77_13745.
  3-Hydroxyechinenone => Adonixanthin. 3-Hydroxyechinenone + 2 Reduced ferredoxin + H+ + Oxygen <=> Adonixanthin + 2 Oxidized ferredoxin + H2O (R07570, EC 1.14.15.24). Catalysed by beta-carotene 3-hydroxylase: LDL77_13745.

Name of this pathway: Carotenoid biosynthesis - Flagellimonas marinaquae
KEGG pathway maqi00906
Class: Metabolism > Metabolism of terpenoids and polyketides

Modules complete in this genome
  Lycopene biosynthesis, geranylgeranyl-PP => lycopene (M00097)
  Zeaxanthin biosynthesis, lycopene => beta-carotene => zeaxanthin (M01045)
